7,8-dihydroneopterin triphosphate biosynthesis in Derxia gummosa DSM 723

Class: Cofactor biosynthesis. Proteins placed by automatic annotation (unreviewed entries).

Sub-pathway: 7,8-dihydroneopterin triphosphate from GTP
Step 1 of 1: GTP cyclohydrolase I (EC 3.5.4.16). Genes: folE2 (A0A8B6X2N3), folE (A0A8B6X4X9)
  GTP + H2O = 7,8-dihydroneopterin 3'-triphosphate + formate + H(+) [RHEA:17473]
